A KEGG organism pathway
Organism: Alteromonas pelagimontana (Prokaryotes > Bacteria > other Gammaproteobacteria > Alteromonas)
Derived from the reference map by orthology, which does not show that the pathway is active here.

Genes
* secY (CA267_012375): preprotein translocase subunit SecY [K03076]
* secE (CA267_011800): preprotein translocase subunit SecE [K03073]
* secG (CA267_017800): preprotein translocase subunit SecG [K03075]
* secD (CA267_015280): protein translocase subunit SecD [K03072]
* secF (CA267_015285): protein translocase subunit SecF [K03074]
* secD (CA267_010045): protein translocase subunit SecD [K12257]
* yajC (CA267_015275): preprotein translocase subunit YajC [K03210]
* yidC (CA267_009380): membrane protein insertase YidC [K03217]
* secA (CA267_004080): preprotein translocase subunit SecA [K03070; EC 7.4.2.8]
* secB (CA267_006930): protein-export chaperone SecB [K03071]
* ffh (CA267_003185): signal recognition particle protein [K03106; EC 3.6.5.4]
* ffs (CA267_014670): signal recognition particle sRNA small type [K01983]
* ftsY (CA267_011980): signal recognition particle-docking protein FtsY [K03110]
* tatA (CA267_006845): Sec-independent protein translocase subunit TatA [K03116]
* tatA (CA267_017435): twin-arginine translocase TatA/TatE family subunit [K03116]
* tatB (CA267_006840): Sec-independent protein translocase subunit TatB [K03117]
* CA267_017440: preprotein translocase subunit TatB [K03117]
* tatC (CA267_006835): twin-arginine translocase subunit TatC [K03118]
* tatC (CA267_017445): twin-arginine translocase subunit TatC [K03118]
* lepB (CA267_015735): signal peptidase I [K03100; EC 3.4.21.89]
* lepB (CA267_016190): signal peptidase I [K03100; EC 3.4.21.89]
* lspA (CA267_015600): signal peptidase II [K03101; EC 3.4.23.36]

This pathway is Protein export - Alteromonas pelagimontana.
KEGG pathway apel03060
Class: Genetic Information Processing > Folding, sorting and degradation

The protein export is the active transport of proteins from the cytoplasm to the exterior of the cell, or to the periplasmic compartment in Gram-negative bacteria. The sec dependent pathway is the general protein export system that transports newly synthesized proteins into or across the cell membrane. The translocation channel is formed from a conserved trimeric membrane protein complex, called the Sec61/SecY complex. The twin-arginine translocation (Tat) pathway is another protein transport system that transports folded proteins in bacteria, archaea, and chloroplasts. Many Tat systems comprise three functionally different membrane proteins, TatA, TatB, and TatC, but TatA and TatE seem to have overlapping functions, with TatA having by far the more important role.
